Protein lipoylation via endogenous pathway in Parahaliea maris

Class: Protein modification. Proteins placed by automatic annotation (unreviewed entries).

Sub-pathway: protein N(6)-(lipoyl)lysine from octanoyl-[acyl-carrier-protein]
Step 1 of 2: lipoyl(octanoyl) transferase (EC 2.3.1.181). Genes: lipB (FV139_03670, A0A5C9AAG5)
  octanoyl-[ACP] + L-lysyl-[protein] = N(6)-octanoyl-L-lysyl-[protein] + holo-[ACP] + H(+) [RHEA:17665]
Step 2 of 2: lipoyl synthase (EC 2.8.1.8). Genes: lipA (FV139_12470, A0A5C8ZYU0)
  [[Fe-S] cluster scaffold protein carrying a second [4Fe-4S](2+) cluster] + N(6)-octanoyl-L-lysyl-[protein] + 2 oxidized [2Fe-2S]-[ferredoxin] + 2 S-adenosyl-L-methionine + 4 H(+) = [[Fe-S] cluster scaffold protein] + N(6)-[(R)-dihydrolipoyl]-L-lysyl-[protein] + 4 Fe(3+) + 2 hydrogen sulfide + 2 5'-deoxyadenosine + 2 L-methionine + 2 reduced [2Fe-2S]-[ferredoxin] [RHEA:16585]
